One subsystem of EMBL GEMs Labrenzia alba CECT 5095, a genome-scale metabolic model of Labrenzia alba CECT 5095: 16 reactions and 13 genes.
The model file names no subsystems; reactions are grouped by the subsystem or pathway that their identifiers have in BiGG, VMH, KEGG or MetaCyc, so a group may be only a fragment of its pathway.

1. Lysine oxygenase, EC 1.13.12.2
   L-Lysine + O2 → CO2 + H+ + H2O + 5-Aminopentanamide  (cytosol)

2. APENTAMAH, EC 3.5.1.30
   H2O + 5-Aminopentanamide → 5-Aminopentanoate + Ammonia  (cytosol)
   Genes: WP_055117712.1

3. 5-aminopentanoate:2-oxoglutarate aminotransferase, EC 2.6.1.48
   2-Oxoglutarate + 5-Aminopentanoate ⇌ L-Glutamate + 5-Oxopentanoate  (cytosol)
   Genes: WP_055115028.1

4. 2 aminoadipate transaminase, EC 2.6.1.39
   L-Glutamate + 2 Oxoadipate ⇌ 2-Oxoglutarate + L 2 Aminoadipate  (cytosol)

5. D Lysine2 oxoglutarate aminotransferase
   2-Oxoglutarate + D-Lysine ⇌ D-Glutamate + 6-Amino-2-oxohexanoate  (cytosol)

6. PPD2CSPp spontaneous cyclization reaction
   6-Amino-2-oxohexanoate ⇌ H2O + Delta1-Piperideine-2-carboxylate  (cytosol)

7. L PipecolateNADP 2 oxidoreductase, EC 1.5.1.21
   H+ + Nicotinamide adenine dinucleotide phosphate - reduced + Delta1-Piperideine-2-carboxylate → Nicotinamide adenine dinucleotide phosphate + L-Pipecolate  (cytosol)
   Genes: WP_082442905.1

8. L Pipecolateoxygen 1 6 oxidoreductase, EC 1.5.3.7
   O2 + L-Pipecolate → H+ + Hydrogen peroxide + 2,3,4,5-Tetrahydropyridine-2-carboxylate  (cytosol)
   Genes: WP_055113378.1

9. AAPSAS, EC 1.2.1.31, 1.4.1.18
   H+ + H2O + 2,3,4,5-Tetrahydropyridine-2-carboxylate ⇌ L 2 Aminoadipate 6 semialdehyde  (cytosol)

10. L-aminoadipate-semialdehyde dehydrogenase (NADH), EC 1.2.1.31
   H2O + Nicotinamide adenine dinucleotide + L 2 Aminoadipate 6 semialdehyde → 2 H+ + Nicotinamide adenine dinucleotide - reduced + L 2 Aminoadipate  (cytosol)
   Genes: WP_055113390.1

11. Glutarate-semialdehyde:NAD+ oxidoreductase, EC 1.2.1.20
   H2O + Nicotinamide adenine dinucleotide + 5-Oxopentanoate → 2 H+ + Nicotinamide adenine dinucleotide - reduced + Glutarate  (cytosol)
   Genes: ACO6TI_RS09215 [WP_029064322_1] or WP_055114255.1 or WP_055115030.1 or WP_055118261.1

12. Glutaryl-CoA synthetase, EC 6.2.1.6
   ATP + Coenzyme A + Glutarate → ADP + Phosphate + Glutaryl-CoA  (cytosol)
   Genes: WP_055119240.1

13. Glutaryl-CoA dehydrogenase (citosol), EC 1.3.99.7
   Flavin adenine dinucleotide oxidized + H+ + Glutaryl-CoA → Crotonoyl-CoA + CO2 + Flavin adenine dinucleotide reduced  (cytosol)
   Genes: WP_055391568.1

14. Lysine racemase, EC 5.1.1.9
   L-Lysine ⇌ D-Lysine  (cytosol)

15. 2 Oxoadipatelipoamde 2 oxidoreductase decarboxylating and acceptor succinylating, EC 1.2.4.2
   H+ + 2 Oxoadipate + Lipoamide → CO2 + S-Glutaryldihydrolipoamide  (cytosol)
   Genes: WP_055119244.1

16. Glutaryl CoAdihydrolipoamide S succinyltransferase, EC 2.3.1.61
   Coenzyme A + S-Glutaryldihydrolipoamide → Dihydrolipoamide + Glutaryl-CoA  (cytosol)
   Genes: ACO6TI_RS08560 [WP_055119242_1]

Genes: WP_082442905.1, WP_055113390.1, WP_055117712.1, WP_055115028.1, WP_055119240.1, ACO6TI_RS08560, WP_055391568.1, WP_055113378.1, WP_055119244.1, ACO6TI_RS09215, WP_055114255.1, WP_055115030.1, WP_055118261.1

Subsystem: Lysine metabolism